EMBL GEMs Thiothrix flexilis DSM 14609: Sulfur metabolism
Organism: Thiothrix flexilis DSM 14609
3 reactions and 2 genes.
The model file names no subsystems; reactions are grouped by the subsystem or pathway that their identifiers have in BiGG, VMH, KEGG or MetaCyc, so a group may be only a fragment of its pathway.

1. Adenosine 5'-phosphosulfate reductase; (APSR), EC 1.8.4.10
   Adenosine 5'-phosphosulfate + Reduced thioredoxin -> AMP + 2 H+ + Sulfite + Oxidized thioredoxin  (cytosol)
   Genes: WP_020559745.1

2. FMNH2 dependent monooxygenase (FDMOtau)
   Reduced FMN + O2 + Taurine -> Aminoacetaldehyde + FMN + H+ + H2O + Sulfite  (cytosol)

3. Aminoacetaldehyde oxidation (ALDD31)
   Aminoacetaldehyde + H2O + NAD+ -> Glycine + 2 H+ + NADH  (cytosol)
   Genes: WP_020561089.1